Organism: Vigna angularis
Source: PlantRegMap
Method: promoter scan with the factor's binding motif, no further support

Genes with the motif in their promoter (231):
Vang09g01580, Vang11g09220, Vang03g02800, Vang10g04790, Vang01g12330, Vang0017s00050, Vang0010ss02840, Vang01g15990, Vang0761s00050, Vang01g13630, Vang0033ss00710, Vang0109s00040, Vang03g05340, Vang0182s00720, Vang0027ss00160, Vang0134s00360, Vang09g08220, Vang0032ss00660, Vang07g08570, Vang11g16340, Vang0045ss01020, Vang10g04350, Vang0370s00100, Vang10g03560, Vang04g09400,
Vang11g11130, Vang05g10380, Vang03g10560, Vang02g04480, Vang0090s00080, Vang0022ss04210, Vang04g06890, Vang11g01970, Vang04g03680, Vang0010ss01160, Vang09g07590, Vang0010ss00920, Vang0058ss00420, Vang04g05460, Vang06g18310, Vang0380s00200, Vang03g01020, Vang0041ss00110, Vang04g09290, Vang07g04550, Vang11g03960, Vang04g06900, Vang0171s00100, Vang10g01960, Vang0262s00150,
Vang06g12500, Vang0326s00060, Vang11g11070, Vang0041ss00060, Vang03g17620, Vang01g02880, Vang0172s00110, Vang0069ss00060, Vang0022ss03350, Vang0032ss01750, Vang06g00090, Vang06g20700, Vang02g01030, Vang07g02800, Vang0002ss02060, Vang0038s00300, Vang03g16150, Vang01g16790, Vang01g12800, Vang10g07080, Vang0228s00140, Vang04g17860, Vang06g17120, Vang06g17620, Vang09g08190,
Vang06g07670, Vang11g05060, Vang02g12420, Vang0392s00050, Vang04g06710, Vang01g17900, Vang11g01990, Vang0029ss00840, Vang01g08950, Vang0114s00020, Vang0452s00080, Vang02g04910, Vang0556s00020, Vang06g03520, Vang03g08120, Vang0022ss01150, Vang0816s00030, Vang11g04310, Vang04g05270, Vang0134s00020, Vang04g00680, Vang0114s00070, Vang02g04600, Vang03g05160, Vang06g13240,
Vang04g03450, Vang02g03530, Vang01g03720, Vang0082s00110, Vang03g02700, Vang07g05250, Vang01g17170, Vang02g00570, Vang11g17780, Vang0295s00080, Vang01g17710, Vang0229s00250, Vang01g09540, Vang0039ss01620, Vang04g14510, Vang09g07160, Vang05g09990, Vang02g13560, Vang0410s00010, Vang0022ss03270, Vang0613s00090, Vang0970s00020, Vang08g05990, Vang0279s00020, Vang08g00600,
Vang08g03560, Vang04g12860, Vang06g13870, Vang0668s00020, Vang03g14370, Vang06g20490, Vang05g01960, Vang0706s00020, Vang0032ss01460, Vang07g07900, Vang11g15490, Vang03g01350, Vang0058ss00430, Vang02g00770, Vang0509s00020, Vang0626s00030, Vang01g08020, Vang04g09480, Vang07g08020, Vang06g20970, Vang09g06780, Vang0057s00720, Vang0164s00260, Vang0620s00030, Vang0279s00190,
Vang11g05490, Vang0919s00020, Vang0217s00060, Vang07g06160, Vang06g18900, Vang02g06160, Vang0387s00190, Vang0820s00040, Vang0022ss02090, Vang01g01150, Vang0065s00490, Vang06g16090, Vang1290s00010, Vang11g05460, Vang0021ss01680, Vang01g12130, Vang0029ss00400, Vang03g03810, Vang0173s00080, Vang1263s00010, Vang0370s00050, Vang02g09270, Vang11g04020, Vang0021ss01690, Vang03g10480,
Vang1052s00010, Vang06g00160, Vang0021ss02770, Vang0268s00070, Vang07g00260, Vang0696s00010, Vang11g11790, Vang08g01900, Vang0578s00060, Vang07g01230, Vang0004ss00540, Vang0076s00610, Vang0313s00010, Vang03g06240, Vang0066ss00220, Vang04g11030, Vang01g08040, Vang0217s00120, Vang0236s00010, Vang0164s00270, Vang0636s00020, Vang01g19270, Vang10g05490, Vang02g06060, Vang04g06740,
Vang0582s00070, Vang04g11290, Vang02g02300, Vang01g16880, Vang06g08200, Vang03g15160, Vang09g05170, Vang0248s00180, Vang0268s00060, Vang0197s00110, Vang0032ss00360, Vang0069ss02060, Vang0065ss00220, Vang11g16100, Vang11g10940, Vang07g07760, Vang06g17260, Vang0010ss00990, Vang0103s00210, Vang05g07650, Vang02g02670, Vang09g00750, Vang03g06090, Vang04g12490, Vang03g11250,
Vang0063ss00640, Vang0404s00140, Vang0071ss00020, Vang11g13470, Vang04g14060, Vang03g13600

Regulon: Vang02g13700 targets
